DTTP biosynthesis in Hymenolepis diminuta

Class: Pyrimidine metabolism. Proteins placed by automatic annotation (unreviewed entries).

Member: thymidylate synthase (EC 2.1.1.45). Genes: WMSIL1_LOCUS11609 (A0A564Z208)
  dUMP + (6R)-5,10-methylene-5,6,7,8-tetrahydrofolate = 7,8-dihydrofolate + dTMP [RHEA:12104]
